Pyruvate Decarboxylation to Acetyl-CoA (SMP0122249, PW123557)

Organism: Pseudomonas aeruginosa
Category: Metabolite Pathway / Metabolic
Propagated by homology from SMP0002095

Description:
The multi-enzyme complex catalyze three reactions that constitute a cycle, which is an essential source of acetyl-CoA. Pyruvate dehydrogenase E1 and dihydrolipoyllysine-residue acetyltransferase catalyzes pyruvic acid to acetyl-CoA and CO2. Acetyl-CoA is required for the TCA cycle. Lipoamide dehydrogenase reduces NAD+ to NADH.

Steps:
1. Hydrogen Ion + Pyruvic acid + a [pyruvate dehydrogenase E2 protein] N6-lipoyl-L-lysine => a [pyruvate dehydrogenase E2 protein] N6-S-acetyldihydrolipoyl-L-lysine + Carbon dioxide; catalysed by pyruvate dehydrogenase; EC 1.2.4.1
2. Coenzyme A + a [pyruvate dehydrogenase E2 protein] N6-S-acetyldihydrolipoyl-L-lysine => a [pyruvate dehydrogenase E2 protein] N6-dihydrolipoyl-L-lysine + Acetyl-CoA
3. NAD + a [pyruvate dehydrogenase E2 protein] N6-dihydrolipoyl-L-lysine => NADH + Hydrogen Ion + a [pyruvate dehydrogenase E2 protein] N6-lipoyl-L-lysine; catalysed by lipoamide dehydrogenase

Linked pathways:
Glycolysis and Pyruvate Dehydrogenase (SMP0000807) via Pyruvic acid; TCA Cycle (SMP0000802) via Acetyl-CoA

Metabolites:
Acetyl-CoA; Carbon dioxide; Coenzyme A; Hydrogen Ion; NAD; NADH; Pyruvic acid; a [pyruvate dehydrogenase E2 protein] N6-S-acetyldihydrolipoyl-L-lysine; a [pyruvate dehydrogenase E2 protein] N6-dihydrolipoyl-L-lysine; a [pyruvate dehydrogenase E2 protein] N6-lipoyl-L-lysine

References:
PMID 9171401, PMID 10984043